One subsystem of Path2Models BMID000000140358, a genome-scale metabolic model of Xanthomonas campestris pv. vesicatoria (strain 85-10): 7 reactions and 14 genes.
The model assigns no subsystems; reactions are grouped by the KEGG pathway of their KEGG reaction, so a group may be only a fragment of its pathway. Arrows are two-way because the pipeline did not curate directions.

1. ATP:D-glucose 6-phosphotransferase, EC 2.7.1.1, 2.7.1.2
   H(+) + beta-D-glucose 6-phosphate(2-) + ADP ⇌ ATP + D-glucopyranose  (intracellular)
   Genes: XCV2236 or XCV3204 or XCV3251

2. 1D-myo-Inositol 3-phosphate phosphohydrolase, EC 3.1.3.25
   H2O + 1D-myo-inositol 3-phosphate(2-) ⇌ myo-inositol + phosphate  (intracellular)
   Genes: XCV2582

3. dTDP-6-deoxy-L-talose:NADP+ 4-oxidoreductase, EC 1.1.1.133, 1.1.1.134
   H(+) + dTDP-4-dehydro-6-deoxy-L-mannose(2-) + NADPH ⇌ NADP(+) + dTDP-6-deoxy-beta-L-mannose  (intracellular)
   Genes: XCV3706 or MetaCyc_GJF8_3809_MONOMER

4. dTDP-4-dehydro-6-deoxy-D-glucose 3,5-epimerase, EC 5.1.3.13
   dTDP-4-dehydro-6-deoxy-L-mannose(2-) ⇌ dTDP-4-dehydro-6-deoxy-alpha-D-glucose  (intracellular)
   Genes: XCV3707 or MetaCyc_GJF8_3810_MONOMER

5. dTDPglucose 4,6-hydro-lyase, EC 4.2.1.46
   H2O + dTDP-4-dehydro-6-deoxy-alpha-D-glucose ⇌ dTDP-alpha-D-glucose  (intracellular)
   Genes: XCV3709 or MetaCyc_GJF8_3812_MONOMER

6. dTTP:alpha-D-glucose-1-phosphate thymidylyltransferase, EC 2.7.7.24, 2.7.7.33
   H(+) + diphosphate(3-) + dTDP-alpha-D-glucose ⇌ H(+) + dTTP(3-) + alpha-D-glucose 1-phosphate(2-)  (intracellular)
   Genes: XCV3708 or MetaCyc_GJF8_3811_MONOMER

7. alpha-D-Glucose 1-phosphate 1,6-phosphomutase, EC 5.4.2.2, 5.4.2.5
   beta-D-glucose 6-phosphate(2-) ⇌ alpha-D-glucose 1-phosphate(2-)  (intracellular)
   Genes: XCV3703 or XCV4025

Genes: XCV2236, XCV3204, XCV3251, XCV2582, XCV3706, MetaCyc_GJF8_3809_MONOMER, XCV3707, MetaCyc_GJF8_3810_MONOMER, XCV3709, MetaCyc_GJF8_3812_MONOMER, XCV3708, MetaCyc_GJF8_3811_MONOMER, XCV3703, XCV4025

Subsystem: Streptomycin biosynthesis